Organism: Thermoanaerobacterium saccharolyticum JW/SL-YS485. Proteins placed by automatic annotation (unreviewed entries).

Member: acyl phosphate:glycerol-3-phosphate acyltransferase (EC 2.3.1.275). Genes: plsY (Tsac_1198, I3VUL4), plsY (Tsac_1595, I3VVQ7)
  an acyl phosphate + sn-glycerol 3-phosphate = a 1-acyl-sn-glycero-3-phosphate + phosphate [RHEA:34075]
Member: phosphate acyltransferase (EC 2.3.1.274). Genes: plsX (Tsac_1749, I3VW60)
  a fatty acyl-[ACP] + phosphate = an acyl phosphate + holo-[ACP] [RHEA:42292]

Pathway: phospholipid metabolism (lipid metabolism) in Thermoanaerobacterium saccharolyticum JW/SL-YS485.
